Glycosaminoglycan biosynthesis - heparan sulfate / heparin - Mustela putorius furo (domestic ferret)
KEGG pathway mpuf00534
Organism: Mustela putorius furo (domestic ferret) (Eukaryotes > Animals > Mammals > Carnivora)
The steps and any description are KEGG's general ones. This genome's genes are matched to them by orthology.
Class: Metabolism > Glycan biosynthesis and metabolism

Heparan sulfate (HS) and heparin (Hep) are glycosaminoglycans with repeating disaccharide units that consist of alternating residues of alpha-D-glucosamine (GlcN) and uronic acid, the latter being either beta-D-glucuronic acid (GlcA) or alpha-L-iduronic acid (IdoA). In these sugar residues, sulfation modification may be performed at various positions. Structural studies show that Hep possesses a higher degree of sulfation than HS. The biosynthesis of HS/Hep occurs with the addition of the first GlcNAc residue by EXTL3 glycosyltransferase after completion of tetrasaccharide linkage region attached to serine residue of a core protein. The chain polymeraization is then catalyzed by EXT1 and EXT2 transferases. As the chain polymerizes, HS/Hep undergoes a series of modification reactions including N-deacetylation, N-sulfation, epimerization, and subsequently O-sulfation. As final products of biosynthesis, HS is present in the form of hepran sulfate proteoglycan (HSPG) whereas Hep exists as a sugar chain without a core protein. The proteoglycan families with HS, as well as CS (chondroitin sulfate), DS (dermatan sulfate), and KS (keratan sulfate), are composed of two main types depending on the subcellular locations: cell membrane and extracellular matrix. HS/Hep has been shown to bind to a variety of molecules, such as growth factors, chemokines, morphogens, and extracellular matrix components.

Glycosaminoglycan biosynthesis, linkage tetrasaccharide (module M00057, complete in this genome):
1) [Protein]-L-serine => (Xyl)1 (Ser)1. UDP-D-xylose + [Protein]-L-serine <=> UDP + G00154 (R05925, EC 2.4.2.26). Catalysed by protein xylosyltransferase: XYLT1 (101681326), XYLT2 (101689070).
2) (Xyl)1 (Ser)1 => (Gal)1 (Xyl)1 (Ser)1. UDP-D-galactose + G00154 <=> UDP + G00155 (R05926, EC 2.4.1.133). Catalysed by xylosylprotein 4-beta-galactosyltransferase: B4GALT7 (101690863).
3) (Gal)1 (Xyl)1 (Ser)1 => (Gal)2 (Xyl)1 (Ser)1. UDP-D-galactose + G00155 <=> UDP + G00156 (R05927, EC 2.4.1.134). Catalysed by galactosylxylosylprotein 3-beta-galactosyltransferase: B3GALT6 (101677593).
4) (Gal)2 (Xyl)1 (Ser)1 => (Gal)2 (GlcA)1 (Xyl)1 (Ser)1. UDP-D-glucuronate + G00156 <=> UDP + G00157 (R05928, EC 2.4.1.135). Catalysed by galactosylgalactosylxylosylprotein 3-beta-glucuronosyltransferase 3: B3GAT3 (101693078).

Glycosaminoglycan biosynthesis, heparan sulfate backbone (module M00059, complete in this genome):
1) (Gal)2 (GlcA)1 (Xyl)1 (Ser)1 => (Gal)2 (GlcA)1 (GlcNAc)1 (Xyl)1 (Ser)1. UDP-N-acetyl-D-glucosamine + G00157 <=> UDP + G00162 (R05930, EC 2.4.1.223). Catalysed by alpha-1,4-N-acetylglucosaminyltransferase EXTL2: EXTL2 (101682970); alpha-1,4-N-acetylglucosaminyltransferase EXTL3: EXTL3 (101674896).
2) (Gal)2 (GlcA)1 (GlcNAc)1 (Xyl)1 (Ser)1 => (Gal)2 (GlcA)2 (GlcNAc)1 (Xyl)1 (Ser)1. UDP-D-glucuronate + G00162 <=> UDP + G00163 (R05935, EC 2.4.1.225). Catalysed by glucuronyl/N-acetylglucosaminyl transferase EXT1: EXT1 (101691546); glucuronyl/N-acetylglucosaminyl transferase EXT2: EXT2 (101672930).
3) (Gal)2 (GlcA)2 (GlcNAc)1 (Xyl)1 (Ser)1 => (Gal)2 (GlcA)2 (GlcNAc)2 (Xyl)1 (Ser)1. UDP-N-acetyl-D-glucosamine + G00163 <=> UDP + G00164 (R05936, EC 2.4.1.224). Catalysed by alpha-1,4-N-acetylglucosaminyltransferase EXTL1: EXTL1 (101683113); alpha-1,4-N-acetylglucosaminyltransferase EXTL3: EXTL3.

Further reactions:
  G00164 + UDP-D-glucuronate <=> G00165 + UDP (R10138, EC 2.4.1.225). Catalysed by glucuronyl/N-acetylglucosaminyl transferase EXT1: EXT1; glucuronyl/N-acetylglucosaminyl transferase EXT2: EXT2.
  G00165 + UDP-N-acetyl-D-glucosamine <=> G13062 + UDP (R10139, EC 2.4.1.224). Catalysed by glucuronyl/N-acetylglucosaminyl transferase EXT1: EXT1; glucuronyl/N-acetylglucosaminyl transferase EXT2: EXT2.

Other genes on the map:
  HS3ST1 (101670499): heparan sulfate glucosamine 3-O-sulfotransferase 1 [K01024; EC 2.8.2.23]
  GLCE (101670150): D-glucuronyl C5-epimerase [K01793; EC 5.1.3.17]
  HS2ST1 (101677374): heparan sulfate 2-O-sulfotransferase HS2ST1 [K02513; EC 2.8.2.-]
  HS6ST1 (101693571): heparan sulfate 6-O-sulfotransferase HS6ST1 [K02514; EC 2.8.2.-]
  NDST1 (101680192): bifunctional heparan sulfate N-deacetylase\/N-sulfotransferase 1 [K02576; EC 3.5.1.-, 2.8.2.8]
  NDST2 (101688818): bifunctional heparan sulfate N-deacetylase\/N-sulfotransferase 2 isoform X1 [K02577; EC 3.5.1.-, 2.8.2.8]
  NDST3 (101686055): bifunctional heparan sulfate N-deacetylase\/N-sulfotransferase 3 isoform X1 [K02578; EC 3.5.1.-, 2.8.2.8]
  NDST4 (101692992): bifunctional heparan sulfate N-deacetylase\/N-sulfotransferase 4 isoform X1 [K02579; EC 3.5.1.-, 2.8.2.8]
  HS3ST2 (101671242): LOW QUALITY PROTEIN: heparan sulfate glucosamine 3-O-sulfotransferase 2 [K07808; EC 2.8.2.29]
  101671862: heparan sulfate glucosamine 3-O-sulfotransferase 3B1 [K07809; EC 2.8.2.30]
  HS3ST3A1 (106006611): heparan sulfate glucosamine 3-O-sulfotransferase 3A1 [K07809; EC 2.8.2.30]
  HS6ST2 (101683281): heparan sulfate 6-O-sulfotransferase HS6ST2 [K08102; EC 2.8.2.-]
  HS6ST3 (101679237): heparan sulfate 6-O-sulfotransferase HS6ST3 [K08103; EC 2.8.2.-]
  HS3ST5 (101681246): heparan sulfate glucosamine 3-O-sulfotransferase 5 [K08104; EC 2.8.2.23]

Modules complete in this genome:
  Glycosaminoglycan biosynthesis, linkage tetrasaccharide (M00057)
  Glycosaminoglycan biosynthesis, heparan sulfate backbone (M00059)
